Organism: Gimesia algae. Proteins placed by automatic annotation (unreviewed entries).

Sub-pathway: UDP from UMP (UMPK route)
Step 1 of 1: UMP kinase (EC 2.7.4.22). Genes: pyrH_1 (Pan161_36810, A0A517VGF0)
  UMP + ATP = UDP + ADP [RHEA:24400]

Sub-pathway: CTP from UDP
Step 2 of 2: CTP synthase (glutamine hydrolyzing) (EC 6.3.4.2). Genes: pyrG (Pan161_35940, A0A517VFZ8)
  UTP + L-glutamine + ATP + H2O = CTP + L-glutamate + ADP + phosphate + 2 H(+) [RHEA:26426]
  L-glutamine + H2O = L-glutamate + NH4(+) [RHEA:15889]
  UTP + NH4(+) + ATP = CTP + ADP + phosphate + 2 H(+) [RHEA:16597]

Pathway: CTP biosynthesis via de novo pathway (pyrimidine metabolism) in Gimesia algae.
